brassinosteroids inactivation

Organism: Vitis vinifera
Source: GrapeCyc enzyme list, placed on PMN pathways by enzyme name (computationally predicted pathway/genome database)

Reaction steps:
1. castasterone + 3'-phosphoadenylyl-sulfate => a castasterone-sulfate + adenosine 3',5'-bisphosphate (EC 2.8.2; RXN-10876)
   no enzyme is linked to this step in the database
2. brassinolide + 3'-phosphoadenylyl-sulfate => a brassinolide sulfate + adenosine 3',5'-bisphosphate (EC 2.8.2; RXN-10875)
   no enzyme is linked to this step in the database
3. brassinolide + UDP-α-D-glucose => brassinolide-23-O-glucoside + UDP + H+ (EC 2.4.1; RXNQT-4397)
   no enzyme is linked to this step in the database
4. castasterone + UDP-α-D-glucose => castasterone-23-O-glucoside + UDP + H+ (EC 2.4.1; RXNQT-4398)
   no enzyme is linked to this step in the database
5. brassinolide + dioxygen + a reduced two electron carrier => 26-hydroxybrassinolide + H2O + an oxidized electron carrier (RXN-11541)
   enzyme: brassinolide C-26 hydroxylase, encoded by Vitvi18g02738, Vitvi18g02739, Vitvi18g02741, Vitvi18g02742, Vitvi18g02743, Vitvi09g00516, Vitvi18g04221, Vitvi18g04223, Vitvi11g00424, Vitvi07g00516
6. castasterone + dioxygen + a reduced two electron carrier => 26-hydroxycastasterone + H2O + an oxidized electron carrier (EC 1.14.14; RXN-11540)
   enzyme: castasterone C-26 hydroxylase, encoded by Vitvi18g02738, Vitvi18g02739, Vitvi18g02741, Vitvi18g02742, Vitvi18g02743, Vitvi09g00516, Vitvi18g04221, Vitvi18g04223, Vitvi11g00424, Vitvi07g00516

Genes (10): Vitvi18g02738, Vitvi18g02739, Vitvi18g02741, Vitvi18g02742, Vitvi18g02743, Vitvi09g00516, Vitvi18g04221, Vitvi18g04223, Vitvi11g00424, Vitvi07g00516

Identifier: PWY-6546
Pathway class: Metabolite Inactivation; Metabolic Clusters; Plant Hormone Degradation
Linked pathways: brassinolide -> brassinosteroid biosynthesis II -> brassinosteroid biosynthesis I; castasterone -> brassinosteroid biosynthesis II -> brassinosteroid biosynthesis I
Evidence in the reference record: experimental
References: PMID 14605216, 16214889

Summary (from the reference record of this pathway):
Brassinosteroids (BR) are growth-promoting plant hormones. Brassinolide is the most active BR, whereas 26-hydroxybrassinolide is an inactive hormone [PMID 14605216]. Two CYP450s have been identified in Arabidopsis to inactivate BR, however via different biochemical mechanisms. CYP734A1 (previously called CYP72B1) was shown, biochemically and genetically, to be a C-26 hydroxylase that inactivates BR by converting brassinolide and castasteron to 26-hydroxybrassinolide and 26-hydroxycastasterone, respectively [PMID 14605216]. CYP72C1 is a homolog of CYP734A1. Although metabolite analysis of CYP72C1 over-expression mutant indicated that brassinolide, castasterone, 6-deoxocastasterone, 3-dehydro-6-deoxoteasterone, 6-deoxotyphasterol and typhasterol are all potential substrates of CYP72C1, no corresponding C-26 hydroxylation products was found [PMID 15773851]. The mode of action for CYP72C1 is unclear. In addition to 26-hydroxylation, BR may be inactivated by 23-O-glucosulation. Over-expression of the Arabidopsis UDP-glucosyltransferase UGT73C5 in Arabidopsis plants led to BR-deficient phenotypes. Feeding the UGT73C5-overexpressing plants with castasterone (CS) and brassinolide (BL) caused a two orders of magnitude increase of 23-O-glucosides of CS and BL. The results suggested a role of glucosylation by UGT73C5 in BR homeostasis [PMID 16214889]. A brassinosteroid sulfotransferase activity was also found in Arabidopsis which indicating another possible route of BR-inactivation [PMID 17039368].
